Glycine biosynthesis in Nakamurella panacisegetis

Class: Amino-acid biosynthesis. Proteins placed by automatic annotation (unreviewed entries).

Sub-pathway: glycine from L-serine
Step 1 of 1: glycine hydroxymethyltransferase (EC 2.1.2.1). Genes: glyA (SAMN04515671_2134, A0A1H0MXN0)
  (6R)-5,10-methylene-5,6,7,8-tetrahydrofolate + glycine + H2O = (6S)-5,6,7,8-tetrahydrofolate + L-serine [RHEA:15481]
